VEGFA-VEGFR2 signaling (part 1 of 3)
Organism: Sus scrofa. WikiPathways WP3888.
This pathway was inferred from Homo sapiens pathway WP3888.gpml (WP3888_r126337) with a 94.0% conversion rate.
Classified as: vascular endothelial growth factor signaling pathway; endothelial cell

Angiogenesis, the formation of new blood vessels from pre-existing vasculature, is central to a number of physiological conditions, from embryogenesis to wound healing in adults and is a hallmark of pathological conditions such as tumorigenesis [1-3]. Angiogenesis is mediated by the coordinated action of a variety of growth factors, metabolites and cell adhesion molecules in endothelial cells [4-6]. Vascular endothelial growth factor (VEGF) is the principal angiogenic growth factor modulating neovascularization [7].

The biological effect of VEGF is mediated through specific VEGF receptors on endothelial cell surface. VEGFs (VEGF-A, VEGF-B, VEGF-C and VEGF-D) interact with VEGF receptors such as VEGFR1, VEGFR2 and VEGFR3. Among them, VEGFA/VEGFR2 signaling appears to mediate cellular responses involved in angiogenesis prominently. Further, VEGF/VEGFR1 signaling, though weak, converges to VEGFR2 signaling pathway. VEGFA binding to VEGFR2 at the surface of endothelial cells leads to dimerization and auto-phosphorylation of specific tyrosine residues in the cytoplasmic domain of VEGFR2. It leads to activation of multiple downstream signaling cascades and promotes endothelial cell proliferation, migration, and tube formation relevant to angiogenesis [8]. VEGFR2 dependent activation of PI3K-AKT-mTOR signaling regulates cell survival, cell proliferation, anti-apoptotic and cell permeability functions [9]. Another important pathway of VEGF mediated cell proliferation appears to be through PLCγ-mediated activation of PKC and downstream induction of the ERK and other PKC-dependent pathways [10]. Endothelial cell migration is induced by VEGFA/VEGFR2 signaling through activation of p38MAPK (actin polymerization) and FAK (focal adhesion turnover) which is particularly important in directed migration. Phosphosite specificity towards downstream signalling has also been documented. Phosphosite mapping documented seven phosphosites in VEGFR2 receptor: Y1054, Y1214, Y801, Y1175, Y951, Y1059 and Y996. Phosphorylation of Y1214 and Y1054 regulates signaling events involved in cell migration. Y801 phosphorylation regulates cell survival. Y1175 regulates both cell proliferation and migration. Y951 and Y1059 phosphorylation regulates cell survival, cell migration and cell proliferation.

VEGFA/VEGFR2 signaling network compiles data available in the literature with respect to VEGFA signaling (especially VEGFA-165) through VEGFR2 in endothelial cells. The signaling events involving these proteins were derived from experimentally validated data involving multiple experimental techniques and approaches. Individual signaling events in VEGFR2 signaling networks leading to cell proliferation, migration and survival were identified and categorized into protein-protein interactions, enzyme-catalyzed events, activation/inhibition reactions, transport of protein across subcellular compartments, and gene regulation events. Signaling molecules involved in VEGFA/VEGFR2 signaling were categorized to enzymes, receptors and transcription factors and the contextual activation/deactivation of these molecules downstream to VEGFA/ VEGFR2 signaling, in modulating angiogenesis, is documented.

VEGFA dependent angiogenesis pathway map depicts the integration of signaling pathways regulating cell survival, cell migration, cell proliferation, cellular interactions downstream of VEGFA/VEGFR2 signaling relevant to angiogenesis, regulation of VEGFR2, phosphosite specificity of VEGFR2 towards downstream signaling, post-translational modifications, molecular function-based information, cross-talks among proteins in the canonical signaling modules and the information on the compartmentalization of proteins. The map of VEGFA/VEGFR2 signaling network is interactive to help investigators to add new information as it becomes available in the future for analysis or representation.

VEGFA dependent angiogenesis pathway map may please be cited as:
 
1. Abhinand, C. S., Raju, R., Soumya, S. J., Arya, P. S., and Sudhakaran, P. R. (2016). VEGF-A/VEGFR2 signaling network in endothelial cells relevant to angiogenesis. Journal of cell communication and signaling, 10(4), 347-354.

2. Sunitha, P., Raju, R., Sajil, C.K., Abhinand, C.S., Nair, A.S., Oommen, O.V., Sugunan, V.S.,  and Sudhakaran, P.R. (2019). Temporal VEGFA responsive genes in HUVECs: Gene signatures and potential ligands/receptors fine-tuning angiogenesis. Journal of Cell Communication and Signaling, 13, 561 - 571.

References

[1] Folkman J (1971). Tumor angiogenesis: therapeutic implications. N Engl J Med. 285:1182-1186. 

[2] Chatterjee S, Heukamp LC, Siobal M et al., 2013. Tumor VEGF: VEGFR2 autocrine feed-forward loop triggers angiogenesis in lung cancer. J Clin Invest. 123:1732-1740. 

[3] Shibuya M (2014). VEGF-VEGFR Signals in Health and Disease. BiomolTher (Seoul). 22:1-9. 

[4] Kumar VB, Binu S, Soumya SJ et al., 2014. Regulation of vascular endothelial growth factor by metabolic context of the cell. Glycoconj J. 31:427-434. 

[5] Kitazume S, Imamaki R, Ogawa K et al., 2014. Sweet role of platelet endothelial cell adhesion molecule in understanding angiogenesis. Glycobiology. 24:1260-1264. 

[6] Kunhiraman H, Edatt L, Thekkeveedu S et al., 2016. 2‐Deoxy Glucose Modulates Expression and Biological Activity of VEGF in a SIRT‐1 Dependent Mechanism. J Cell Biochem. 

[7] Lohela M, Bry M, Tammela T et al., 2009. VEGFs and receptors involved in angiogenesis versus lymphangiogenesis. Curr Opin Cell Biol. 21:154-165. 

[8] Koch S, Claesson-Welsh L, 2012. Signal transduction by vascular endothelial growth factor receptors. Cold Spring Harbor perspectives in medicine. 2(7):a006502. 

[9] Koch S, Tugues S, Li X et al., 2011. Signal transduction by vascular endothelial growth factor receptors. Biochem J.437:169-183.

[10] Simons M, Gordon E, Claesson-Welsh L. 2016. Mechanisms and regulation of endothelial VEGF receptor signalling. Nat Rev Mol Cell Biol.

How the pathway is wired (the order is not curated; it follows the arrows of the diagram):
1. KDR {Y1054, Y951, Y1214, Y1175, Y801, Y1059} leads to FRS2 {P} (PMID 12154000)
2. KDR {Y1054, Y951, Y1214, Y1175, Y801, Y1059} leads to NCK1 {P} (PMID 16966330)
3. KDR {Y1054, Y951, Y1214, Y1175, Y801, Y1059} leads to PTK2B {Y402} (dashed line; PMID 12844492, 16760434)
4. KDR {Y1054, Y951, Y1214, Y1175, Y801, Y1059} leads to FYN {P} (PMID 16966330)
5. KDR {Y1054, Y951, Y1214, Y1175, Y801, Y1059} leads to CRK {P} (PMID 15051508)
6. KDR {Y1054, Y951, Y1214, Y1175, Y801, Y1059} leads to RAP1B (dashed line; PMID 17993608)
7. KDR {Y1054, Y951, Y1214, Y1175, Y801, Y1059} leads to (MAP2K3, MAP2K6 {P}) (dashed line; PMID 15371454, 11704645)
8. FRS2 {P} leads to CRK {P} (PMID 12154000)
9. FRS2 {P} leads to PRKCI (PMID 12154000)
10. CRK {P} leads to RAPGEF1 (PMID 15051508)
11. RAPGEF1 leads to (RAP1B, RAP1A {GTP}) (PMID 15051508)
12. (RAP1B, RAP1A {GTP}) leads to PTK2 {Y407, S732, Y861, Y576, Y397} (dashed line; PMID 18805968)
13. NCK1 {P} leads to FRS2 {P} (PMID 12154000)
14. NCK1 {P} leads to FYN {P} (PMID 16966330)
15. NCK1 {P} leads to PAK2 {P} (PMID 16966330, 11278553)
16. FYN {P} leads to PAK2 {P} (PMID 16966330)
17. PAK2 {P} leads to MAP2K3 (dashed line)
18. MAP2K3 leads to MAPK12 (PMID 15371454)
19. MAP2K3 leads to MAPK14 {P} (PMID 9393975, 15371454)
20. MAPK14 {P} leads to MAPKAPK2 {T334} (dashed line; PMID 15371454)
21. MAPK14 {P} -> PTGS2 (transcription/translation) (dashed line; PMID 16336951)
22. MAPK14 {P} -> PLAU (transcription/translation) (dashed line; PMID 15371454)
23. MAPK14 {P} leads to Focal adhesion assembly and cell migration (dashed line; PMID 9393975)
24. MAPK14 {P} leads to Vascular permeability (dashed line; PMID 12490545)
25. MAPKAPK2 {T334} leads to LIMK1 {S323} (PMID 16456544)
26. MAPKAPK2 {T334} leads to HSPB1 {S82, S15, S78} (PMID 22124154)
27. LIMK1 {S323} leads to ANXA1 {P} (PMID 20061392)
28. LIMK1 {S323} leads to CFL1 {S3} (PMID 16456544)
29. ANXA1 {P} leads to F-actin reorganization (dashed line; PMID 22773844)
30. ANXA1 {P} leads to EC Migration and Tube Formation (dashed line; PMID 20061392)
31. CFL1 {S3} leads to F-actin reorganization (dashed line; PMID 9393975)
32. CFL1 {S3} leads to Stress fibre formation (dashed line; PMID 9393975, 16456544)
33. Stress fibre formation leads to EC Migration and Tube Formation (dashed line; PMID 9393975)
34. HSPB1 {S82, S15, S78} leads to Stress fibre formation (dashed line; PMID 16456544, 18440775)
35. PTK2B {Y402} leads to PTK2 {Y407, S732, Y861, Y576, Y397} (dashed line; PMID 16760434)
36. RAP1B leads to ITGB5 (dashed line; PMID 21636859)
37. RAP1B leads to ITGB3 {Y773} (dashed line; PMID 21636859, 15051508)
38. RAP1B leads to CDH5 {P} (dashed line; PMID 29222111)
39. RAP1B leads to ITGB1 (dashed line; PMID 21636859)
40. ITGB5 leads to FLNB (PMID 20110358)
41. FLNB leads to VAV2 {Y172} (PMID 20110358)
42. VAV2 {Y172} leads to RAC1 {GTP} (dashed line; PMID 17686471, 28278510)
43. RAC1 {GTP} leads to PAK2 {P} (PMID 11525641)
44. RAC1 {GTP} leads to NCF1 {P} (PMID 12855698, 20844008)
45. RAC1 {GTP} leads to NCF2 (PMID 20844008)
46. ITGB3 {Y773} leads to KDR {Y1054, Y951, Y1214, Y1175, Y801, Y1059} (dashed line; PMID 21636859)
47. ITGB1 leads to PLAUR (PMID 22287577)
48. KDR {Y1054, Y951, Y1214, Y1175, Y801, Y1059} leads to CBL (PMID 17372230, 19050761)
49. KDR {Y1054, Y951, Y1214, Y1175, Y801, Y1059} leads to SRC {Y530, Y419} (PMID 19050761)
50. CBL leads to PLCG1 {Ub, Y783} (Ubiquitination; PMID 17372230)
51. SRC {Y530, Y419} leads to PTK2 {Y407, S732, Y861, Y576, Y397} (PMID 11696015)
52. SRC {Y530, Y419} leads to CAV1 {Y14} (dashed line; PMID 12529448)
53. SRC {Y530, Y419} leads to (ITGAV, ITGB3 {Y773}) (PMID 25644401)
54. SRC {Y530, Y419} leads to PTPN6 (dashed line; Dephosphorylation; PMID 18377662)
55. SRC {Y530, Y419} leads to IQGAP1 {P} (PMID 19050761, 28278510)
56. SRC {Y530, Y419} leads to GAB1 {P} (dashed line; Dephosphorylation; PMID 18936167)
57. SRC {Y530, Y419} leads to SHB {P} (dashed line; PMID 15026417)
58. SRC {Y530, Y419} leads to VAV2 {Y172} (PMID 17686471)
59. SRC {Y530, Y419} leads to PFN1 {Y129} (dashed line; PMID 23000962)
60. SRC {Y530, Y419} leads to AKT1 {S473, T308} (dashed line; PMID 18180305, 18936167, 17908694)
61. (ITGAV, ITGB3 {Y773}) leads to PTK2B {Y402} (PMID 16760434)
62. (ITGAV, ITGB3 {Y773}) leads to HSP90AA1 (PMID 15247219, 11927607)
63. HSP90AA1 leads to ROCK1 {P} (dashed line; PMID 15247219, 16760434)
64. HSP90AA1 leads to NOS3 {S114, S1179} (PMID 9580552)
65. ROCK1 {P} leads to PTK2 {Y407, S732, Y861, Y576, Y397} (dashed line; PMID 15247219, 16760434)
66. NOS3 {S114, S1179} leads to NO (PMID 17303569)
67. NO leads to cGMP (dashed line; PMID 9461619, 8769777, 9169492)
68. cGMP leads to PRKG1 (dashed line; PMID 20813203)
69. PRKG1 leads to MAPK14 {P} (dashed line; PMID 9461619, 20813203)
70. PRKG1 leads to (MAPK1 {T185, Y187}, MAPK3 {T202, Y204}) (dashed line; PMID 9461619, 20813203)
71. PRKG1 leads to Angiogenesis (dashed line; PMID 9461619, 8769777, 9169492)
72. (MAPK1 {T185, Y187}, MAPK3 {T202, Y204}) leads to GJA1 {S255, S262, S279, S282, S368} (dashed line; PMID 26063728)
73. (MAPK1 {T185, Y187}, MAPK3 {T202, Y204}) leads to SHC1 {S36} (dashed line; PMID 15026417, 22101521)
74. (MAPK1 {T185, Y187}, MAPK3 {T202, Y204}) leads to MKNK1 {P} (dashed line; PMID 15919658)
75. (MAPK1 {T185, Y187}, MAPK3 {T202, Y204}) leads to PLA2G4A {P} (dashed line; PMID 9450544, 11171046, 15637071)
76. (MAPK1 {T185, Y187}, MAPK3 {T202, Y204}) leads to MAPK8 {Y185, T183} (dashed line; PMID 9756915)
77. GJA1 {S255, S262, S279, S282, S368} <-> GJA1 {S279, S255, S262, S368, S282} (PMID 26063728, 15659776, 11228166, 26221892)
78. MKNK1 {P} leads to EIF4E {P} (PMID 15919658)
79. MKNK1 {P} leads to MKNK1 {P} (PMID 15919658)
80. PLA2G4A {P} leads to AA (PMID 9450544, 11171046)
81. AA leads to PGI2 (promoted by PTGS2 {S-nitrosyl}; dashed line; PMID 9450544, 11171046, 15637071)
82. PTPN6 leads to KDR {Y1054, Y951, Y1214, Y1175, Y801, Y1059} (Dephosphorylation; PMID 18377662)
83. KDR {Y1054, Y951, Y1214, Y1175, Y801, Y1059} leads to SHC2 (PMID 12214271)
84. KDR {Y1054, Y951, Y1214, Y1175, Y801, Y1059} leads to CBL (PMID 17372230)
85. KDR {Y1054, Y951, Y1214, Y1175, Y801, Y1059} leads to SHC1 (PMID 12214271, 28424170)
86. KDR {Y1054, Y951, Y1214, Y1175, Y801, Y1059} leads to PLCG1 {Ub, Y783} (PMID 11387210, 12214271)
87. KDR {Y1054, Y951, Y1214, Y1175, Y801, Y1059} leads to SHB {P} (PMID 15026417)
88. KDR {Y1054, Y951, Y1214, Y1175, Y801, Y1059} leads to (PIK3R2, PIK3R1 {P}, PIK3CA) (PMID 11278468)
89. SHC1 leads to ROS (dashed line; PMID 22101521)
90. ROS leads to RAC1 {GTP} (dashed line; PMID 21653897)
91. PLCG1 {Ub, Y783} leads to (RICTOR, MTOR, MLST8) (dashed line; PMID 24746698)
92. (RICTOR, MTOR, MLST8) leads to (EIF2AK3, ICAM2 (ERN1) {P}, ATF6) (dashed line; PMID 24746698)
93. (EIF2AK3, ICAM2 (ERN1) {P}, ATF6) leads to EIF2A {S51} (dashed line; PMID 24746698)
94. (EIF2AK3, ICAM2 (ERN1) {P}, ATF6) -> DNAJB9 (transcription/translation) (dashed line; PMID 24746698)
95. SHB {P} leads to PTK2 {Y407, S732, Y861, Y576, Y397} (dashed line; PMID 15026417)
96. SHB {P} leads to PIK3R1 {P} (dashed line; PMID 15026417)
97. PTK2 {Y407, S732, Y861, Y576, Y397} leads to (PIK3R2, PIK3R1 {P}, PIK3CA) (dashed line; PMID 11161716)
98. IQGAP1 {P} leads to RAC1 {GTP} (PMID 15217908)
99. GAB1 {P} leads to (PIK3R2, PIK3R1 {P}, PIK3CA) (PMID 16787925, 17178724)
100. PFN1 {Y129} leads to G-actin binding and actin polymerization (dashed line; PMID 23000962)
101. AKT1 {S473, T308} leads to MTOR (PMID 10048588, 25582201)
102. AKT1 {S473, T308} leads to GSK3B {S9} (PMID 17371830)
103. AKT1 {S473, T308} leads to NOS3 {S114, S1179} (PMID 17303569, 20463056, 19038867)
104. AKT1 {S473, T308} leads to AKT1S1 {T266} (PMID 23592840)
105. AKT1 {S473, T308} <-> AKT1 {S473, T308} (PMID 17908694)
106. AKT1 {S473, T308} leads to BCL2L1 (dashed line; PMID 9804796, 10347193)
107. AKT1S1 {T266} inhibits (MTOR, RICTOR, MLST8) (PMID 23592840)
108. (MTOR, RICTOR, MLST8) leads to RPS6KB1 {T412} (PMID 25582201, 24746698)
109. RPS6KB1 {T412} inhibits (RICTOR, MLST8, MAPKAP1, MTOR {S2448, S2481}) (dashed line; PMID 25582201)
110. RPS6KB1 {T412} leads to RPS6 {S235, S236} (PMID 23592840, 24746698)
111. (RICTOR, MLST8, MAPKAP1, MTOR {S2448, S2481}) leads to AKT1 {S473, T308} (PMID 25582201)
112. (RICTOR, MLST8, MAPKAP1, MTOR {S2448, S2481}) leads to PRKCA {S657} (PMID 25582201)
113. AKT1 {S473, T308} leads to MDM2 {P} (dashed line; PMID 30086460)
114. AKT1 {S473, T308} leads to FOXO1 {S256} (PMID 17908694, 17371830, 25956888)
115. AKT1 {S473, T308} leads to FOXO4 {S197} (dashed line; PMID 14656735)
116. AKT1 {S473, T308} leads to FOXO3 (dashed line; PMID 14656735)
117. MDM2 {P} leads to BIRC5 (dashed line; PMID 30086460)
118. BIRC5 leads to Endothelial cell survival (dashed line; PMID 30086460)
119. FOXO1 {S256} <-> FOXO1 {S256} (PMID 17908694, 14656735)
120. BCL2L1 leads to Endothelial cell survival (dashed line; PMID 20507983, 10347193)
121. KDR {Y1054, Y951, Y1214, Y1175, Y801, Y1059} leads to SH2D2A (PMID 22689825)
122. SH2D2A leads to SRC {Y530, Y419} (PMID 22689825)
123. KDR {Y1054, Y951, Y1214, Y1175, Y801, Y1059} leads to (PIK3R2, PIK3R1 {P}, PIK3CA) (PMID 17303569, 11278468)
124. ROCK1 {P} leads to PTK2 {Y407, S732, Y861, Y576, Y397} (PMID 16760434)
125. KDR {Y1175, Ub, Y1214} leads to KDR [vesicle] (promoted by (HGS {Y334}, STAM); PMID 17004325)
126. RAP1A {GTP} leads to ELOA (PMID 15207703)
127. RAP1A {GTP} leads to (HDAC1, SMARCA2) (PMID 15207703)
128. RAP1A {GTP} leads to (FADD, FAF1, FAS, BIN1, TNFRSF10C, HSPA1A (HSPA1B)) (PMID 15207703)
129. ELOA leads to RNA elongation by RNA Pol II (dashed line; PMID 15207703)
130. (HDAC1, SMARCA2) leads to Regulation of chromatin remodelling (dashed line; PMID 15207703)
131. (FADD, FAF1, FAS, BIN1, TNFRSF10C, HSPA1A (HSPA1B)) leads to Regulation of cell survival (dashed line; PMID 15207703)
132. MAPK8 {Y185, T183} leads to (NFATC2 {deP}, NFATC1) (PMID 15184502)
133. MAPK1 {Y187, T185} leads to ERG {S215} (dashed line; PMID 23830865)
134. MAPK1 {Y187, T185} leads to ETS1 {T38, S41, Ac} (PMID 20432469)
135. ERG {S215} -> NOTCH4 (transcription/translation) (PMID 23830865, 28536097)
136. ETS1 {T38, S41, Ac} leads to BRD4 (PMID 28851877)
137. BRD4 -> EGR3 (transcription/translation) (PMID 28851877)
138. BRD4 -> MMP10 (transcription/translation) (PMID 23830865)
139. FLT1 {Y1169, Y794, Y1213, Y1333} leads to (PLCG1 {Ub, Y783}, PLCB3 {S537, S1105}) (PMID 9398617, 9299537)
140. (PLCG1 {Ub, Y783}, PLCB3 {S537, S1105}) leads to CBL (PMID 17372230)
141. (PLCG1 {Ub, Y783}, PLCB3 {S537, S1105}) leads to PIP2 (PMID 17658244)
142. PIP2 leads to DAG (PMID 17658244)
143. PIP2 leads to IP3 (PMID 17658244)
144. DAG leads to (PRKCZ, PRKCB, PRKCA {S657}, PRKCD, PRKCE) (dashed line; PMID 10327068)
145. (PRKCZ, PRKCB, PRKCA {S657}, PRKCD, PRKCE) leads to GJA1 {S255, S262, S279, S282, S368} (dashed line; PMID 26063728)
146. (PRKCZ, PRKCB, PRKCA {S657}, PRKCD, PRKCE) leads to FLNB {K1147} (dashed line; PMID 23401860)
147. (PRKCZ, PRKCB, PRKCA {S657}, PRKCD, PRKCE) leads to NFKBIA {P} (dashed line; PMID 15308628)
148. (PRKCZ, PRKCB, PRKCA {S657}, PRKCD, PRKCE) -> MEF2C (transcription/translation) (dashed line; PMID 18450586)
149. FLNB {K1147} leads to HDAC7 {S194, S479, S397} (PMID 23401860)
150. NFKBIA {P} leads to RELA (PMID 15308628)
151. IP3 leads to KCNC3 [endoplasmic reticulum] (PMID 17658244)
152. KCNC3 [endoplasmic reticulum] leads to Ca2+ (dashed line; PMID 15920022)
153. FLT1 {Y1169, Y794, Y1213, Y1333} leads to RACK1 (PMID 21212275)
154. FLT1 {Y1169, Y794, Y1213, Y1333} leads to GRB2 {P} (PMID 9722576)
155. FLT1 {Y1169, Y794, Y1213, Y1333} leads to PTPN11 (PMID 9722576)
156. FLT1 {Y1169, Y794, Y1213, Y1333} leads to PIK3R1 {P} (PMID 7657594, 11513746)
157. RACK1 leads to (PIK3R2, PIK3R1 {P}, PIK3CA) (dashed line; PMID 21212275)
158. GRB2 {P} leads to GAB1 {P} (PMID 16787925, 17178724)
159. PTPN11 leads to GAB1 {P} (PMID 17178724)
160. FLT1 {Y1169, Y794, Y1213, Y1333} leads to NCK1 {P} (PMID 9722576)
161. FLT1 {Y1169, Y794, Y1213, Y1333} leads to CRK {P} (PMID 9722576)
162. VEGFA leads to KDR {Y1059, Y1175, Y1054, Y951, MeK1041, Y996, Y1214} (PMID 23851566)
163. KDR {Y1059, Y1175, Y1054, Y951, MeK1041, Y996, Y1214} leads to SRC {Y530, Y419} (PMID 12529448)
164. KDR {Y1059, Y1175, Y1054, Y951, MeK1041, Y996, Y1214} leads to CDH5 (PMID 18180305)
165. KDR {Y1059, Y1175, Y1054, Y951, MeK1041, Y996, Y1214} leads to RHOA {GTP} (dashed line; PMID 20400538, 16627366, 12588761, 17686471, 12244099)
166. KDR {Y1059, Y1175, Y1054, Y951, MeK1041, Y996, Y1214} leads to STAT1 {P} (PMID 10961983, 18981713)
167. CDH5 leads to PTPN11 (PMID 18180305)
168. CDH5 leads to CTNNB1 {Y142} (PMID 22264731)
169. CDH5 leads to CSK (PMID 18180305)
170. CSK inhibits SRC {Y530, Y419} (PMID 18180305)
171. RHOA {GTP} leads to ROCK1 {P} (dashed line; PMID 20400538, 16627366)
172. ENG leads to KDR {Y1054, Y951, Y1214, Y1175, Y801, Y1059} (PMID 29401587)
173. KDR {Y1054, Y951, Y1214, Y1175, Y801, Y1059} leads to (ADAM9, ADAM10) (dashed line; PMID 29880492)
174. KDR {Y1054, Y951, Y1214, Y1175, Y801, Y1059} leads to Stimulation of tip cell filopodia (dashed line)
175. KDR {Y1054, Y951, Y1214, Y1175, Y801, Y1059} leads to (ITGAV, ITGB3 {Y773}) (promoted by PTPRZ1; PMID 15247219, 25644401)
176. KDR {Y1054, Y951, Y1214, Y1175, Y801, Y1059} leads to S1PR1 (PMID 15247219, 20413783)
177. KDR {Y1054, Y951, Y1214, Y1175, Y801, Y1059} leads to INPP4B (PMID 18723443)
178. KDR {Y1054, Y951, Y1214, Y1175, Y801, Y1059} leads to MMP2 (dashed line; PMID 14525763)
179. KDR {Y1054, Y951, Y1214, Y1175, Y801, Y1059} leads to FLT1 {Y1169, Y794, Y1213, Y1333} (PMID 25387128)
180. KDR {Y1054, Y951, Y1214, Y1175, Y801, Y1059} leads to AFDN (PMID 15247219, 20413783)
181. KDR {Y1054, Y951, Y1214, Y1175, Y801, Y1059} leads to PTPN6 (PMID 28183800)
182. KDR {Y1054, Y951, Y1214, Y1175, Y801, Y1059} leads to KL (PMID 20966350)
183. KDR {Y1054, Y951, Y1214, Y1175, Y801, Y1059} leads to SCUBE2 (PMID 29545238)
184. KDR {Y1054, Y951, Y1214, Y1175, Y801, Y1059} leads to SLC7A1 (dashed line; PMID 28478454)
185. KDR {Y1054, Y951, Y1214, Y1175, Y801, Y1059} leads to TRPC3 (dashed line; PMID 28535874)
186. KDR {Y1054, Y951, Y1214, Y1175, Y801, Y1059} leads to DOK1 {P} (PMID 10688886)
187. KDR {Y1054, Y951, Y1214, Y1175, Y801, Y1059} leads to GRB10 {P} (PMID 11494124)
188. KDR {Y1054, Y951, Y1214, Y1175, Y801, Y1059} leads to RCAN1 (PMID 28271280)
189. KDR {Y1054, Y951, Y1214, Y1175, Y801, Y1059} leads to GRB2 {P} (PMID 17178724, 16966330)
190. KDR {Y1054, Y951, Y1214, Y1175, Y801, Y1059} leads to CAV1 {Y14} (PMID 12529448)
191. KDR {Y1054, Y951, Y1214, Y1175, Y801, Y1059} leads to FGD5 (PMID 29051140, 28927665)
192. KDR {Y1054, Y951, Y1214, Y1175, Y801, Y1059} leads to HSP90AA1 (PMID 15247219)
193. KDR {Y1054, Y951, Y1214, Y1175, Y801, Y1059} leads to ARHGEF15 (dashed line; PMID 23029280)
194. KDR {Y1054, Y951, Y1214, Y1175, Y801, Y1059} leads to FLNB (PMID 20110358, 23401860)
195. KDR {Y1054, Y951, Y1214, Y1175, Y801, Y1059} leads to PLCB3 {S537, S1105} (dashed line; PMID 19295129)
196. KDR {Y1054, Y951, Y1214, Y1175, Y801, Y1059} leads to EZR (dashed line; PMID 19038867)
197. KDR {Y1054, Y951, Y1214, Y1175, Y801, Y1059} leads to SRC {Y530, Y419} (dashed line; PMID 12529448)
198. KDR {Y1054, Y951, Y1214, Y1175, Y801, Y1059} leads to IQGAP1 {P} (PMID 15217908)
199. KDR {Y1054, Y951, Y1214, Y1175, Y801, Y1059} leads to (PRKD2, PRKD1 {S910, S742, S738}) (dashed line; PMID 18332134)
200. KDR {Y1054, Y951, Y1214, Y1175, Y801, Y1059} leads to ROCK1 {P} (dashed line; PMID 15247219, 16760434)
201. KDR {Y1054, Y951, Y1214, Y1175, Y801, Y1059} leads to PFN1 {Y129} (dashed line; PMID 23000962)
202. KDR {Y1054, Y951, Y1214, Y1175, Y801, Y1059} leads to RHOJ {GTP} (dashed line; PMID 23029280)
203. KDR {Y1054, Y951, Y1214, Y1175, Y801, Y1059} leads to MYH9 (dashed line; PMID 16403913)
204. KDR {Y1054, Y951, Y1214, Y1175, Y801, Y1059} leads to (RICTOR, MLST8, MAPKAP1, MTOR {S2448, S2481}) (dashed line; PMID 25582201)
205. KDR {Y1054, Y951, Y1214, Y1175, Y801, Y1059} leads to MAP3K5 {S83} (dashed line; PMID 22592917)
206. KDR {Y1054, Y951, Y1214, Y1175, Y801, Y1059} leads to RHOC {GTP} (dashed line; PMID 26136364)
207. KDR {Y1054, Y951, Y1214, Y1175, Y801, Y1059} leads to ONOO- + NAADP + ROS + LDB2 (dashed line)
208. KDR {Y1054, Y951, Y1214, Y1175, Y801, Y1059} leads to ACP1 {S-glutathionylation} (PMID 23718729)
209. S1PR1 leads to RAP1B (dashed line; PMID 20413783)
210. INPP4B leads to RHOA {GTP} (dashed line; PMID 20400538, 16627366, 12588761, 17686471, 12244099, 14514674)
211. MMP2 cleaves PLAU (PMID 14525763)
212. PLAU leads to PLAU
213. KL leads to TRPC1 (PMID 20966350)
214. TRPC1 leads to KCNC3 (PMID 15920022)
215. SCUBE2 inhibits KDR {Y1059, Y1175, Y1054, Y951, MeK1041, Y996, Y1214} (dashed line; PMID 29545238)
216. TRPC3 leads to PRKCB (dashed line; PMID 28535874)
217. PRKCB leads to OCLN {Ub, S490} (Ubiquitination; PMID 19478092, 22438576, 17065532)
218. PRKCB leads to PBK {P} (PMID 12391145)
219. PBK {P} leads to HRAS {GTP} (dashed line; PMID 12391145)
220. PBK {P} leads to (PIK3R2, PIK3R1 {P}, PIK3CA) (dashed line; PMID 21148427)
221. HRAS {GTP} leads to RAF1 {P} (PMID 17658244)
222. RAF1 {P} leads to MAP2K1 {S218, S222} (PMID 26136364)
223. MAP2K1 {S218, S222} leads to RHOC {GTP} (dashed line; PMID 26136364)
224. MAP2K1 {S218, S222} leads to (MAPK1 {T185, Y187}, MAPK3 {T202, Y204}) (PMID 26136364, 10048588)
225. RHOC {GTP} inhibits MYL2 {S20, T19} (dashed line; PMID 26136364)
226. RHOC {GTP} leads to MAPK1 {T185, Y187} (dashed line; PMID 26136364)
227. RHOC {GTP} -> CTNNB1 (transcription/translation) (dashed line; PMID 26136364)
228. MYL2 {S20, T19} leads to Endothelial cell contraction at high VEGFA levels (dashed line; PMID 16679383)
229. FGD5 leads to PIK3R1 {P} (dashed line; PMID 29051140)
230. ARHGEF15 inhibits RHOJ {GTP} (PMID 23029280)
231. ARHGEF15 leads to CDC42 {GTP} (dashed line; PMID 23029280)
232. CDC42 {GTP} leads to MAP2K6 {P} (dashed line; PMID 14724572)
233. CDC42 {GTP} leads to GSK3B {S9} (dashed line; PMID 14724572)
234. PLCB3 {S537, S1105} leads to PRKCE (dashed line; PMID 19295129)
235. PRKCE leads to CDC42 {GTP} (dashed line; PMID 19295129)
236. EZR leads to CAPN2 (PMID 19038867)
237. CAPN2 leads to (PIK3R2, PIK3R1 {P}, PIK3CA) (dashed line; PMID 19038867)
238. (PRKD2, PRKD1 {S910, S742, S738}) leads to HSPB1 {S82, S15, S78} (PMID 18440775)
239. (PRKD2, PRKD1 {S910, S742, S738}) leads to (MAPK1 {T185, Y187}, MAPK3 {T202, Y204}) (dashed line; PMID 16006559)
240. (PRKD2, PRKD1 {S910, S742, S738}) leads to HDAC7 {S479, S397, S194} (dashed line)
241. (PRKD2, PRKD1 {S910, S742, S738}) leads to (HDAC5 {S259, S498}, HDAC7 {S479, S397, S194}, HDAC9 {S254, S245}, HDAC4 {S467, S 246}) (dashed line; PMID 18332134)
242. HDAC7 {S479, S397, S194} <-> HDAC7 {S194, S479, S397} (PMID 18617643, 18509061, 23401860)
243. (HDAC5 {S259, S498}, HDAC7 {S479, S397, S194}, HDAC9 {S254, S245}, HDAC4 {S467, S 246}) inhibits MEF2C (with Early endosomes [vesicle], VEGFA; PMID 18617643, 18509061, 23401860, 12714333)
244. MEF2C -> (RCAN2, MMP10, MMP14, NR4A1) (transcription/translation) (PMID 18617643, 18509061, 23401860, 18450586)
245. (RCAN2, MMP10, MMP14, NR4A1) leads to EC proliferation, migration, tube formation and angiogenesis (dashed line; PMID 18617643, 18509061, 23401860)
246. MYH9 leads to NCL (NUCLEOLIN) (PMID 16403913)
247. NCL (NUCLEOLIN) leads to NCL (NUCLEOLIN) (promoted by MYH9; PMID 16403913)
248. MAP3K5 {S83} leads to MAP2K4 {T261} (dashed line; PMID 22592917)
249. ONOO- leads to ACP1 {S-glutathionylation} (dashed line; PMID 23718729)
250. ACP1 {S-glutathionylation} leads to PTK2 {Y407, S732, Y861, Y576, Y397} (dashed line; PMID 23718729, 22854047)
251. PTK2 {Y407, S732, Y861, Y576, Y397} leads to CTNNB1 {Y142} (PMID 22264731)
252. PTK2 {Y407, S732, Y861, Y576, Y397} leads to ITGB5 (PMID 11927607, 12844492)
253. PTK2 {Y407, S732, Y861, Y576, Y397} leads to CDH5 (PMID 22264731)
254. PTK2 {Y407, S732, Y861, Y576, Y397} leads to PAK2 {P} (PMID 11278553)
255. PTK2 {Y407, S732, Y861, Y576, Y397} leads to PXN {pY} (PMID 15247219)
256. PTK2 {Y407, S732, Y861, Y576, Y397} leads to VCL {S346} (PMID 15247219)
257. FGA leads to VEGFA (PMID 11090059)
258. VEGFA leads to INPP4B (PMID 21653826, 29880492)
259. VEGFA leads to PTPRZ1 (PMID 25644401)
260. PTPRZ1 leads to SRC {Y530, Y419} (PMID 25644401)
261. SRC {Y530, Y419} leads to KDR {Y1054, Y951, Y1214, Y1175, Y801, Y1059} (PMID 19050761)
262. PGF leads to VEGFA (PMID 12086892)
263. GPC1 leads to VEGFA (PMID 10196157)
264. IGFBP7 leads to VEGFA (PMID 12407018)
265. ADAMTS1 leads to VEGFA (PMID 12716911)
266. CCN2 leads to VEGFA (PMID 11744618)
267. TNXB leads to VEGFA (PMID 11122379)
268. MMRN2 leads to VEGFA (PMID 26655500)
269. ADAM10 cleaves INPP4B (this step inhibits KDR {Y1054, Y951, Y1214, Y1175, Y801, Y1059}; PMID 29880492)
270. (ITGB1, ITGAV, PLAUR, PLAU) leads to (ITGAV, ITGB1, PLAUR, PLAU) (PMID 22287577, 23076213, 15131009)
271. (ITGAV, ITGB1, PLAUR, PLAU) leads to Cell migration and invasion (dashed line; PMID 22287577)
272. SDCBP leads to KDR {Y1175, Ub, Y1214} (PMID 28418925)
273. KDR {Y1175, Ub, Y1214} leads to INPP4B (PMID 18723443)
274. KDR {Y1175, Ub, Y1214} leads to CAV1 {Y14} (PMID 12529448)
275. KDR {Y1175, Ub, Y1214} leads to SRC {Y527, Y416} (dashed line; PMID 17060906)
276. KDR {Y1175, Ub, Y1214} leads to KDR {Ub, Y1175, Y1214} [vesicle] (promoted by ARF6; PMID 16893970, 1569)
277. INPP4B leads to INPP4B [vesicle] (PMID 18723443)
278. SRC {Y527, Y416} leads to CAV1 {Y14} (PMID 12529448)
279. SRC {Y527, Y416} leads to VAV2 {Y172} (PMID 17060906, 17686471)
280. VAV2 {Y172} leads to RAC1 {GTP} (dashed line; PMID 17060906)
281. RAC1 {GTP} leads to PAK2 {P} (PMID 17060906, 17686471, 11525641)
282. PAK2 {P} leads to CDH5 {S665} (PMID 17060906)
283. CDH5 {S665} leads to KDR {Y1175, Ub, Y1214} (PMID 16893970)
284. KDR {Ub, Y1175, Y1214} [vesicle] leads to KDR [vesicle] (dashed line)
285. KDR {Ub, Y1175, Y1214} [vesicle] leads to (MAP2K1 {S222, S218}, MAP2K2) (dashed line; PMID 23341459)
286. KDR {Ub, Y1175, Y1214} [vesicle] leads to AKT1 {S473, T308} (dashed line)
287. KDR {Ub, Y1175, Y1214} [vesicle] leads to PLCG1 {Y783} (dashed line; PMID 23718729)
288. (MAP2K1 {S222, S218}, MAP2K2) leads to (MAPK3 {T183}, MAPK1 {Y185}) (PMID 23341459)
289. Ca2+ leads to Ca2+ (dashed line; PMID 21873429)
290. Ca2+ leads to PRKCA {S657} (dashed line; PMID 21873429)
291. PRKCA {S657} leads to PRKD1 {S910, S742, S738} (dashed line; PMID 18332134, 16006559)
292. PRKCA {S657} leads to SHC1 {S36} (dashed line; PMID 22101521, 28424170)
293. Ca2+ leads to Ca2+ (dashed line; PMID 20966350)
294. (HGS, EPS15, EPN1, OCLN {Ub, S490}, ITCH) leads to OCLN {Ub, S490} (Ubiquitination; PMID 19478092, 26221892)
295. OCLN {Ub, S490} leads to Occludin internalization and proteosomal degradation (dashed line; Ubiquitination; PMID 19478092)
296. Arginine leads to SLC7A1 (dashed line; PMID 28478454)
297. NRP2 leads to ABL1 {P} (PMID 28289053)
298. (EPS15, EPN1) leads to OCLN {Ub, S490} (Ubiquitination; PMID 19478092)
299. ITCH leads to OCLN {Ub, S490} (Ubiquitination; PMID 19478092)
300. HGS leads to OCLN {Ub, S490} (Ubiquitination; PMID 19478092)
301. Na+ leads to Na+ (dashed line; PMID 21873429)
302. PM <-> EN
303. GIPC1 leads to MYO6 (PMID 20434959)
304. CTNND1 {S268, S252} leads to CDH5 {S665} (PMID 17060906)
305. (CDH5 {S665}, CTNND1 {S268, S252}, CTNNB1, CTNNA1 {S453}, ARRB2) leads to (CDH5 {S655}, CTNND1, CTNNB1, ARRB2) (PMID 17060906)
306. PTPRJ leads to SRC {Y530, Y419} (Dephosphorylation; PMID 18936167, 12771128)
307. CLTC leads to KDR {Y1175, Ub, Y1214} (dashed line)
308. ARRB2 leads to CDH5 {S665} (PMID 17060906)
309. ARRB2 leads to CTNNA1 {S453} (PMID 17060906)
310. PTPN1 leads to KDR {Y1054, Y951, Y1214, Y1175, Y801, Y1059} (Dephosphorylation; PMID 20434959, 18451337)
311. PTPN1 leads to BCAR1 {P} (Dephosphorylation; PMID 27052191)
312. BCAR1 {P} leads to RAPGEF1 (PMID 15051508)
313. BCAR1 {P} leads to IQGAP1 {P} (PMID 28007913)
314. BCAR1 {P} leads to CDC42BPB (PMID 28007913)
315. PTPN9 leads to KDR {Y1054, Y951, Y1214, Y1175, Y801, Y1059} (Dephosphorylation; PMID 22763125)
316. (CDH5, CTNNB1 {Y142}) leads to Adherens junction disassembly (dashed line; PMID 22264731)
317. FHL2 leads to PBK {P} (PMID 19325137)
318. RAB4A [vesicle] leads to VEGFR2 recycling (dashed line; PMID 24785348)
319. AFDN leads to RAP1A {GTP} (PMID 20413783)
320. AFDN leads to RAC1 {GTP} (dashed line; PMID 20413783)
321. RAP1A {GTP} leads to ITGB3 {Y773} (dashed line; PMID 15051508)
322. PRKCD leads to RAF1 {P} (PMID 10327068, 11171046, 15919658)
323. BMX leads to RAP1A {GTP} (PMID 15207703)
324. CTNND1 [vesicle] leads to CDH5 {S655} [vesicle] (PMID 17060906)
325. CDH5 {S655} [vesicle] leads to VE Cadherin recycling (dashed line; PMID 17060906)
326. vesicle leads to vesicle (dashed line; PMID 24785348)
327. vesicle leads to vesicle (dashed line; PMID 21586748)
328. vesicle leads to VEGFR2 recycling (dashed line; PMID 21586748)
329. ARF6 leads to RAC1 {GTP} (dashed line; PMID 1569)
330. ARRB2 [vesicle] leads to CDH5 {S655} [vesicle] (PMID 17060906)
331. FBXW11 [vesicle] leads to KDR {Ub, Y1175, Y1214} [vesicle]
332. (ROCK2, ROCK1 {P}) leads to Regulation of endothelial cell sprouting (dashed line; PMID 19181962)
333. ROCK2 leads to Stress fibre formation (dashed line; PMID 14724572)
334. ROCK2 leads to MYL2 {S20, T19} (dashed line; PMID 16627366)
335. PAK1 {P} leads to NCF1 {P} (dashed line; PMID 12855698)
336. PAK1 {P} leads to MAPK8 {Y185, T183} (dashed line; PMID 19325137)
337. WASF1 leads to NCF1 {P} (PMID 12855698)
338. PIP2 leads to PIP3 (promoted by PIK3CA)
339. PIP3 leads to PDPK1 {S241} (dashed line)
340. PDPK1 {S241} leads to AKT1 {S473, T308} (PMID 17303569, 17371830)
341. MTOR {S2448, S2481} leads to NDRG1 {T345} (dashed line; PMID 25582201, 23592840)
342. Ca2+ leads to SLC8A1 (dashed line; PMID 21873429)
343. Ca2+ leads to CAMKK2 (dashed line; PMID 20129920, 17276402)
344. Ca2+ leads to PLA2G4A {P} (dashed line; PMID 11171046)
345. SLC8A1 leads to (MAPK1 {T185, Y187}, MAPK3 {T202, Y204}) (dashed line; PMID 21873429)
346. CAMKK2 leads to PRKAA1 {T183} (dashed line; PMID 20129920, 17276402)
347. CAMKK2 -> MEF2C (transcription/translation) (dashed line; PMID 18450586)
348. Ca2+ leads to MYL2 {S20, T19} (dashed line; PMID 16679383)
349. Ca2+ leads to CAPN2 (dashed line; PMID 16484616)
350. CAPN2 leads to Cell motility and tube formation (dashed line; PMID 16484616)
351. ROS leads to SRC {Y530, Y419} (dashed line; PMID 22145046, 17908694)